GMP biosynthesis in Streptosporangium album

Class: Purine metabolism. Proteins placed by automatic annotation (unreviewed entries).

Sub-pathway: GMP from XMP (L-Gln route)
Step 1 of 1: GMP synthase (glutamine-hydrolyzing) (EC 6.3.5.2). Genes: guaA (FHR32_003978, A0A7W7WA92)
  XMP + L-glutamine + ATP + H2O = GMP + L-glutamate + AMP + diphosphate + 2 H(+) [RHEA:11680]
